Biotin biosynthesis in Anaerohalosphaera lusitana

Class: Cofactor biosynthesis. Proteins placed by automatic annotation (unreviewed entries).

Sub-pathway: 7,8-diaminononanoate from 8-amino-7-oxononanoate (SAM route)
Step 1 of 1: adenosylmethionine--8-amino-7-oxononanoate transaminase (EC 2.6.1.62). Genes: bioK (STSP2_00297, A0A1U9NHC9)
  (8S)-8-amino-7-oxononanoate + S-adenosyl-L-methionine = S-adenosyl-4-methylsulfanyl-2-oxobutanoate + (7R,8S)-7,8-diammoniononanoate [RHEA:16861]

Sub-pathway: biotin from 7,8-diaminononanoate
Step 1 of 2: dethiobiotin synthase (EC 6.3.3.3). Genes: bioD1 (STSP2_00296, A0A1U9NGU3)
  (7R,8S)-7,8-diammoniononanoate + CO2 + ATP = (4R,5S)-dethiobiotin + ADP + phosphate + 3 H(+) [RHEA:15805]
  (7R,8S)-8-amino-7-(carboxyamino)nonanoate + ATP = (4R,5S)-dethiobiotin + ADP + phosphate + H(+) [RHEA:63684]
Step 2 of 2: biotin synthase (EC 2.8.1.6). Genes: bioB (STSP2_02226, A0A1U9NMA8)
  (4R,5S)-dethiobiotin + (sulfur carrier)-SH + 2 reduced [2Fe-2S]-[ferredoxin] + 2 S-adenosyl-L-methionine = (sulfur carrier)-H + biotin + 2 5'-deoxyadenosine + 2 L-methionine + 2 oxidized [2Fe-2S]-[ferredoxin] [RHEA:22060]

Not placed at a step:
Member: 8-amino-7-oxononanoate synthase (EC 2.3.1.47). Genes: bioF (STSP2_02201, A0A1U9NM49)
  6-carboxyhexanoyl-[ACP] + L-alanine + H(+) = (8S)-8-amino-7-oxononanoate + holo-[ACP] + CO2 [RHEA:42288]
